Pyrimidine metabolism in Nocardioides szechwanensis CGMCC 1 11147
Subsystem of EMBL GEMs Nocardioides szechwanensis CGMCC 1 11147, a genome-scale metabolic model of Nocardioides szechwanensis CGMCC 1 11147. It holds 3 reactions and 2 genes.
The model file names no subsystems; reactions are grouped by the subsystem or pathway that their identifiers have in BiGG, VMH, KEGG or MetaCyc, so a group may be only a fragment of its pathway.

- CTP + H+ + H2O → Ammonium + UTP in the cytosol. DCTP deaminase (EC 3.5.4.13), encoded by WP_091025464.1.
- Cytidine + ITP → CMP + H+ + IDP in the cytosol. ITP:cytidine 5'-phosphotransferase (EC 2.7.1.48), encoded by WP_091024507.1.
- ITP + Uridine → H+ + IDP + UMP in the cytosol. Uridine kinase (ITP:Uridine) (EC 2.7.1.48), encoded by WP_091024507.1.